Anaplerotic Reactions in Marinilactibacillus psychrotolerans DSM 19582
Subsystem of EMBL GEMs Marinilactibacillus psychrotolerans DSM 19582, a genome-scale metabolic model of Marinilactibacillus psychrotolerans DSM 19582. It holds 4 reactions and 3 genes.
The model file names no subsystems; reactions are grouped by the subsystem or pathway that their identifiers have in BiGG, VMH, KEGG or MetaCyc, so a group may be only a fragment of its pathway.

- L-Malate + NAD+ → CO2 + NADH + Pyruvate in the cytosol. Malic enzyme (NAD) (EC 1.1.1.39), encoded by MPS01_RS06690 [WP_091761280_1].
- L-Malate + NADP+ → CO2 + NADPH + Pyruvate in the cytosol. Malic enzyme (NADP) (EC 1.1.1.40), encoded by MPS01_RS06690 [WP_091761280_1].
- H2O + Diphosphate → H+ + 2 Phosphate in the cytosol. Inorganic diphosphatase (EC 3.6.1.1), encoded by MPS01_RS02435 [WP_087060197_1] or MPS01_RS00300 [WP_091759849_1].
- H2O + Inorganic triphosphate → H+ + Phosphate + Diphosphate in the cytosol. Inorganic triphosphatase (EC 3.6.1.25), encoded by MPS01_RS00300 [WP_091759849_1].